Pathway: Gas6 - Axl signaling axis
Species: Ictidomys tridecemlineatus
Database: Rat Genome Database Pathway Ontology annotations
Description: Gas6, a vitamin K-dependent growth factor signals through the Axl subfamily of tyrosine kinase receptors. The Gas6-Axl axis appears to be involved in growth and survival of various cell types as well as in tissue remodeling and regeneration. Deregulation of the axis is involved in a number of conditions, particularly renal.
Identifier: PW:0000495
Parent terms: is a growth factor signaling pathway
Evidence codes: ISO sequence orthology

Genes annotated directly (2):
- Gas6 (growth arrest specific 6): ISO PMID:16285961
- Axl (AXL receptor tyrosine kinase): ISO PMID:16285961
